Ubiquinone and other terpenoid-quinone biosynthesis - Denitrificimonas caeni
KEGG pathway dce00130
Organism: Denitrificimonas caeni (Prokaryotes > Bacteria > other Gammaproteobacteria > Denitrificimonas)
Derived from the reference map by orthology, which does not show that the pathway is active here.
Class: Metabolism > Metabolism of cofactors and vitamins

Ubiquinone biosynthesis, prokaryotes, chorismate (+ polyprenyl-PP) => ubiquinol (module M00117, complete in this genome):
(1) Chorismate <=> 4-Hydroxybenzoate. 4-Hydroxybenzoate + Pyruvate <=> Chorismate (R01302, EC 4.1.3.40). Catalysed by chorismate lyase: O6P33_01570.
(2) 4-Hydroxybenzoate + all-trans-Polyprenyl diphosphate => 4-Hydroxy-3-polyprenylbenzoate. all-trans-Polyprenyl diphosphate + 4-Hydroxybenzoate <=> 4-Hydroxy-3-polyprenylbenzoate + Diphosphate (R05000, EC 2.5.1.39). Catalysed by 4-hydroxybenzoate polyprenyltransferase: ubiA (O6P33_01575).
(3) 4-Hydroxy-3-polyprenylbenzoate => 2-Polyprenylphenol. 2-Polyprenylphenol + CO2 <=> 4-Hydroxy-3-polyprenylbenzoate (R04985, EC 4.1.1.98). Catalysed by 4-hydroxy-3-polyprenylbenzoate decarboxylase: ubiD (O6P33_01860); flavin prenyltransferase: ubiX (O6P33_03455).
(4) 2-Polyprenylphenol => 2-Polyprenyl-6-hydroxyphenol. 2-Polyprenylphenol + NADPH + H+ + Oxygen <=> 2-Polyprenyl-6-hydroxyphenol + NADP+ + H2O (R08768, EC 1.14.13.240). Catalysed by 2-polyprenylphenol 6-hydroxylase: O6P33_02575.
(5) 2-Polyprenyl-6-hydroxyphenol => 2-Polyprenyl-6-methoxyphenol. 2-Polyprenyl-6-hydroxyphenol + S-Adenosyl-L-methionine <=> 2-Polyprenyl-6-methoxyphenol + S-Adenosyl-L-homocysteine (R08769, EC 2.1.1.222). Catalysed by 2-polyprenyl-6-hydroxyphenyl methylase / 3-demethylubiquinone-9 3-methyltransferase: ubiG (O6P33_08690).
(6) 2-Polyprenyl-6-methoxyphenol => 2-Methoxy-6-all-trans-polyprenyl-1,4-benzoquinol. 2-Polyprenyl-6-methoxyphenol + Oxygen <=> 2-Methoxy-6-all-trans-polyprenyl-1,4-benzoquinol + H2O (R12658, EC 1.14.13.-). Catalysed by 2-octaprenyl-6-methoxyphenol hydroxylase: ubiH (O6P33_02585).
(7) 2-Methoxy-6-all-trans-polyprenyl-1,4-benzoquinol => 5-Methoxy-2-methyl-3-(all-trans-polyprenyl)benzene-1,4-diol. S-Adenosyl-L-methionine + 2-Methoxy-6-all-trans-polyprenyl-1,4-benzoquinol <=> S-Adenosyl-L-homocysteine + 5-Methoxy-2-methyl-3-(all-trans-polyprenyl)benzene-1,4-diol (R09737, EC 2.1.1.201). Catalysed by demethylmenaquinone methyltransferase / 2-methoxy-6-polyprenyl-1,4-benzoquinol methylase: ubiE (O6P33_00545).
(8) 5-Methoxy-2-methyl-3-(all-trans-polyprenyl)benzene-1,4-diol => 3-Demethylubiquinol. 5-Methoxy-2-methyl-3-(all-trans-polyprenyl)benzene-1,4-diol + Reduced acceptor + Oxygen <=> 3-Demethylubiquinol + Acceptor + H2O (R12067, EC 1.14.99.60). Catalysed by 3-demethoxyubiquinol 3-hydroxylase: coq7 (O6P33_03860).
(9) 3-Demethylubiquinol => Ubiquinol. S-Adenosyl-L-methionine + 3-Demethylubiquinol <=> S-Adenosyl-L-homocysteine + Ubiquinol (R12657, EC 2.1.1.64). Catalysed by 2-polyprenyl-6-hydroxyphenyl methylase / 3-demethylubiquinone-9 3-methyltransferase: ubiG.

Further reactions:
  Demethylmenaquinol => Menaquinol. Demethylmenaquinol + S-Adenosyl-L-methionine <=> Menaquinol + S-Adenosyl-L-homocysteine (R09736, EC 2.1.1.163). Catalysed by demethylmenaquinone methyltransferase / 2-methoxy-6-polyprenyl-1,4-benzoquinol methylase: ubiE.
  Phylloquinone => Phylloquinol. Phylloquinone + NADH + H+ <=> Phylloquinol + NAD+ (R03816, EC 1.6.5.2). Catalysed by NAD(P)H dehydrogenase (quinone): wrbA (O6P33_09605), wrbA (O6P33_11205).
  Links 2-Polyprenyl-3-methyl-6-methoxy-1,4-benzoquinone and 2-Polyprenyl-3-methyl-5-hydroxy-6-methoxy-1,4-benzoquinone. 2-Polyprenyl-3-methyl-6-methoxy-1,4-benzoquinone + Reduced acceptor + Oxygen <=> 2-Polyprenyl-3-methyl-5-hydroxy-6-methoxy-1,4-benzoquinone + Acceptor + H2O (R08775, EC 1.14.13.-). Catalysed by 3-demethoxyubiquinol 3-hydroxylase: coq7.
  Menaquinone => Menaquinol. Menaquinone + H+ + NADH <=> Menaquinol + NAD+ (R02964, EC 1.6.5.2). Catalysed by NAD(P)H dehydrogenase (quinone): wrbA.
  4-Hydroxybenzoyl-CoA => 4-Hydroxybenzoate. 4-Hydroxybenzoyl-CoA + H2O <=> 4-Hydroxybenzoate + CoA (R01301, EC 3.1.2.23). Catalysed by 4-hydroxybenzoyl-CoA thioesterase: ybgC (O6P33_11860).
  2-Polyprenyl-6-methoxyphenol + Oxygen <=> 2-Polyprenyl-6-methoxy-1,4-benzoquinone + H2O (R08773, EC 1.14.13.-). Catalysed by 2-octaprenyl-6-methoxyphenol hydroxylase: ubiH.
  2-Polyprenyl-6-methoxy-1,4-benzoquinone + S-Adenosyl-L-methionine <=> 2-Polyprenyl-3-methyl-6-methoxy-1,4-benzoquinone + S-Adenosyl-L-homocysteine (R08774). Catalysed by demethylmenaquinone methyltransferase / 2-methoxy-6-polyprenyl-1,4-benzoquinol methylase: ubiE.

Modules complete in this genome:
  Ubiquinone biosynthesis, prokaryotes, chorismate (+ polyprenyl-PP) => ubiquinol (M00117)
  Ubiquinone biosynthesis, O2-independent, prokaryotes, chorismate (+ polyprenyl-PP) => ubiquinol (M00989)
